A KEGG organism pathway
Organism: Pseudomonas nunensis (Prokaryotes > Bacteria > other Gammaproteobacteria > Pseudomonas)
Genes are placed on KEGG's reference pathway by orthology. The organism may not use every step.
Only part of this genome's gene assignments is listed here.

## Reactions
  Formamide => Ammonia. Formamide + H2O <=> Formate + Ammonia (R00524, EC 3.5.1.49). Catalysed by formamidase: NK667_15765.
  alpha-Aminopropiononitrile => Alanine. alpha-Aminopropiononitrile + 2 H2O <=> Alanine + Ammonia (R03542, EC 3.5.5.1). Catalysed by nitrilase: NK667_08445, NK667_12155.
  gamma-Amino-gamma-cyanobutanoate => Glutamate. gamma-Amino-gamma-cyanobutanoate + 2 H2O <=> Glutamate + Ammonia (R01887, EC 3.5.5.1). Catalysed by nitrilase: NK667_08445, NK667_12155.
  3-Cyano-L-alanine => gamma-Glutamyl-beta-cyanoalanine. 3-Cyano-L-alanine + L-Glutamate <=> gamma-Glutamyl-beta-cyanoalanine + H2O (R03970, EC 2.3.2.2). Catalysed by gamma-glutamyltranspeptidase / glutathione hydrolase: ggt (NK667_00170), ggt (NK667_06825).
  3-Aminopropiononitrile => gamma-Glutamyl-beta-aminopropiononitrile. 3-Aminopropiononitrile + L-Glutamate <=> gamma-Glutamyl-beta-aminopropiononitrile + H2O (R03971, EC 2.3.2.2). Catalysed by gamma-glutamyltranspeptidase / glutathione hydrolase: ggt.
  Dhurrin => (S)-4-Hydroxymandelonitrile. Dhurrin + H2O <=> (S)-4-Hydroxymandelonitrile + beta-D-Glucose (R10035, EC 3.2.1.21). Catalysed by beta-glucosidase: bglX (NK667_20655).
  Glycine <=> L-Serine. 5,10-Methylenetetrahydrofolate + Glycine + H2O <=> Tetrahydrofolate + L-Serine (R00945, EC 2.1.2.1). Catalysed by glycine hydroxymethyltransferase: NK667_30040, NK667_32030.
  Glycine => Hydrogen cyanide. Glycine + 2 Acceptor <=> Hydrogen cyanide + CO2 + 2 Reduced acceptor (R05704, EC 1.4.99.5). Catalysed by hydrogen cyanide synthase HcnA: hcnA (NK667_14435); hydrogen cyanide synthase HcnB: hcnB (NK667_14430).
  Prunasin => Mandelonitrile. Prunasin + H2O <=> Mandelonitrile + D-Glucose (R02558, EC 3.2.1.21). Catalysed by beta-glucosidase: bglX.
  Amygdalin => Prunasin. Prunasin + D-Glucose <=> Amygdalin + H2O (R02985, EC 3.2.1.21). Catalysed by beta-glucosidase: bglX.
  Lotaustralin => (2R)-2-Hydroxy-2-methylbutanenitrile. Lotaustralin + H2O <=> (2R)-2-Hydroxy-2-methylbutanenitrile + beta-D-Glucose (R10039, EC 3.2.1.21). Catalysed by beta-glucosidase: bglX.
  Linamarin => Acetone cyanohydrin. Linamarin + H2O <=> Acetone cyanohydrin + beta-D-Glucose (R10040, EC 3.2.1.21). Catalysed by beta-glucosidase: bglX.

This pathway is Cyanoamino acid metabolism - Pseudomonas nunensis.
KEGG pathway pnb00460
Class: Metabolism > Metabolism of other amino acids
